Peptidyl-diphthamide biosynthesis in Astyanax mexicanus

Class: Protein modification. Proteins placed by automatic annotation (unreviewed entries).

Member: diphthine--ammonia ligase (EC 6.3.1.14). Genes: ENSAMXG00000014741.2 (W5L5R2)
  diphthine-[translation elongation factor 2] + NH4(+) + ATP = diphthamide-[translation elongation factor 2] + AMP + diphosphate + H(+) [RHEA:19753]
Member: 2-(3-amino-3-carboxypropyl)histidine synthase (EC 2.5.1.108). Genes: ENSAMXG00000032667.1 (A0A3B1IMS6)
  L-histidyl-[translation elongation factor 2] + S-adenosyl-L-methionine = 2-[(3S)-amino-3-carboxypropyl]-L-histidyl-[translation elongation factor 2] + S-methyl-5'-thioadenosine + H(+) [RHEA:36783]
Member: diphthine methyl ester synthase (EC 2.1.1.314). Genes: ENSAMXG00000018018.2 (W5LFG3)
  2-[(3S)-amino-3-carboxypropyl]-L-histidyl-[translation elongation factor 2] + 4 S-adenosyl-L-methionine = diphthine methyl ester-[translation elongation factor 2] + 4 S-adenosyl-L-homocysteine + 3 H(+) [RHEA:42652]
Other members. Genes: ENSAMXG00000007185.2 (W5KIG8)
